# Cell cycle organisation > mitosis and meiosis > meiotic recombination > DNA strand exchange > recombinase (DMC1)

Organism: Erigeron canadensis
Source: MapMan bin assignment (PLAZA 5.0)

Genes assigned to this bin (1):
- ECA240G4262

Identifier: 13.3.5.4.1
Parent bin: Cell cycle organisation > mitosis and meiosis > meiotic recombination > DNA strand exchange
